DTDP-L-rhamnose biosynthesis in Paraperlucidibaca baekdonensis

Class: Carbohydrate biosynthesis. Proteins placed by automatic annotation (unreviewed entries).

Member: dTDP-4-dehydrorhamnose 3,5-epimerase (EC 5.1.3.13). Genes: DFR26_0571 (A0A3E0HA05)
  dTDP-4-dehydro-6-deoxy-alpha-D-glucose = dTDP-4-dehydro-beta-L-rhamnose [RHEA:16969]
Member: dTDP-4-dehydrorhamnose reductase (EC 1.1.1.133). Genes: DFR26_0572 (A0A3E0H9I6)
  dTDP-beta-L-rhamnose + NADP(+) = dTDP-4-dehydro-beta-L-rhamnose + NADPH + H(+) [RHEA:21796]
